A KEGG organism pathway
Organism: Ficedula albicollis (collared flycatcher) (Eukaryotes > Animals > Birds > Passeriformes)
Projected from a reference pathway through KEGG orthologs, so not all of it need apply to this organism.

[Reaction sequence 1]
Step 1: Pyruvate + Thiamin diphosphate => 2-(alpha-Hydroxyethyl)thiamine diphosphate. Pyruvate + Thiamin diphosphate <=> 2-(alpha-Hydroxyethyl)thiamine diphosphate + CO2 (R00014, EC 1.2.4.1). Catalysed by pyruvate dehydrogenase E1 component subunit alpha: PDHA1 (101810148); pyruvate dehydrogenase E1 component subunit beta: PDHB (101809553).
Step 2: 2-(alpha-Hydroxyethyl)thiamine diphosphate + Enzyme N6-(lipoyl)lysine <=> [Dihydrolipoyllysine-residue acetyltransferase] S-acetyldihydrolipoyllysine + Thiamin diphosphate (R03270, EC 1.2.4.1). Catalysed by pyruvate dehydrogenase E1 component subunit alpha: PDHA1; pyruvate dehydrogenase E1 component subunit beta: PDHB.
Step 3: [Dihydrolipoyllysine-residue acetyltransferase] S-acetyldihydrolipoyllysine => Acetyl-CoA + Enzyme N6-(dihydrolipoyl)lysine. Acetyl-CoA + Enzyme N6-(dihydrolipoyl)lysine <=> CoA + [Dihydrolipoyllysine-residue acetyltransferase] S-acetyldihydrolipoyllysine (R02569, EC 2.3.1.12). Catalysed by pyruvate dehydrogenase E2 component (dihydrolipoyllysine-residue acetyltransferase): DLAT (101812200).
* Alternative to steps 1-3: Pyruvate => Acetyl-CoA. Pyruvate + CoA + NAD+ <=> Acetyl-CoA + CO2 + NADH + H+ (R00209, EC 1.2.1.104). Catalysed by pyruvate dehydrogenase E1 component subunit alpha: PDHA1; pyruvate dehydrogenase E1 component subunit beta: PDHB; dihydrolipoyl dehydrogenase: DLD (101807810); pyruvate dehydrogenase E2 component (dihydrolipoyllysine-residue acetyltransferase): DLAT.
Step 4: Enzyme N6-(dihydrolipoyl)lysine <=> Enzyme N6-(lipoyl)lysine. Enzyme N6-(dihydrolipoyl)lysine + NAD+ <=> Enzyme N6-(lipoyl)lysine + NADH + H+ (R07618, EC 1.8.1.4). Catalysed by dihydrolipoyl dehydrogenase: DLD.

[Reaction sequence 2]
Step 1: Glycine + Lipoylprotein <=> [Protein]-S8-aminomethyldihydrolipoyllysine + CO2 (R03425, EC 1.4.4.2). Catalysed by glycine cleavage system P protein (glycine dehydrogenase): GLDC (101819711).
Step 2: [Protein]-S8-aminomethyldihydrolipoyllysine + Tetrahydrofolate <=> Dihydrolipoylprotein + 5,10-Methylenetetrahydrofolate + Ammonia (R04125, EC 2.1.2.10). Catalysed by glycine cleavage system T protein (aminomethyltransferase): AMT (101811467).
Step 3: Dihydrolipoylprotein <=> Lipoylprotein. Dihydrolipoylprotein + NAD+ <=> Lipoylprotein + NADH + H+ (R03815, EC 1.8.1.4). Catalysed by dihydrolipoyl dehydrogenase: DLD.
Step 4: From the substrate of step 2: Glycine + Tetrahydrofolate => Ammonia + 5,10-Methylenetetrahydrofolate. Glycine + Tetrahydrofolate + NAD+ <=> 5,10-Methylenetetrahydrofolate + Ammonia + CO2 + NADH + H+ (R01221, EC 1.4.1.27). Catalysed by glycine cleavage system P protein (glycine dehydrogenase): GLDC; dihydrolipoyl dehydrogenase: DLD; glycine cleavage system T protein (aminomethyltransferase): AMT; glycine cleavage system H protein: GCSH (101812449).

[Reaction sequence 3]
Step 1: Octanoyl-[acp] => [Glycine cleavage system H]-N6-octanoyl-L-lysine. Octanoyl-[acp] + Glycine cleavage system H <=> [Glycine cleavage system H]-N6-octanoyl-L-lysine + Acyl-carrier protein (R12428, EC 2.3.1.181). Catalysed by lipoyl(octanoyl) transferase 2: LIPT2 (107604344).
Step 2: [Glycine cleavage system H]-N6-octanoyl-L-lysine => Dihydrolipoylprotein. [Glycine cleavage system H]-N6-octanoyl-L-lysine + [Fe-S] cluster scaffold protein carrying a [4Fe-4S]2+ cluster + 2 S-Adenosyl-L-methionine + 2 Reduced [2Fe-2S] ferredoxin + 8 H+ <=> Dihydrolipoylprotein + [Fe-S] cluster scaffold protein + 2 Hydrogen sulfide + 4 Fe2+ + 2 L-Methionine + 2 5'-Deoxyadenosine + 2 Oxidized [2Fe-2S] ferredoxin (R12424, EC 2.8.1.8). Catalysed by lipoyl synthase: LIAS (101820673).
Step 3: Dihydrolipoylprotein => Enzyme N6-(dihydrolipoyl)lysine. Dihydrolipoylprotein + Lipoyl-carrier protein E2 <=> Glycine cleavage system H + Enzyme N6-(dihydrolipoyl)lysine (R12432, EC 2.3.1.204). Catalysed by lipoyltransferase 1: LIPT1 (101821695).

[Reaction sequence 4]
Step 1: Octanoyl-[acp] => [Lipoyl-carrier protein E2]-N6-octanoyl-L-lysine. Octanoyl-[acp] + Lipoyl-carrier protein E2 <=> [Lipoyl-carrier protein E2]-N6-octanoyl-L-lysine + Acyl-carrier protein (R12427, EC 2.3.1.181). Catalysed by lipoyltransferase 1: LIPT1.
Step 2: [Lipoyl-carrier protein E2]-N6-octanoyl-L-lysine => Enzyme N6-(dihydrolipoyl)lysine. [Lipoyl-carrier protein E2]-N6-octanoyl-L-lysine + [Fe-S] cluster scaffold protein carrying a [4Fe-4S]2+ cluster + 2 S-Adenosyl-L-methionine + 2 Reduced [2Fe-2S] ferredoxin + 8 H+ <=> Enzyme N6-(dihydrolipoyl)lysine + [Fe-S] cluster scaffold protein + 2 Hydrogen sulfide + 4 Fe2+ + 2 L-Methionine + 2 5'-Deoxyadenosine + 2 Oxidized [2Fe-2S] ferredoxin (R12423, EC 2.8.1.8). Catalysed by lipoyl synthase: LIAS.
Step 3: From the substrate of step 1: Octanoyl-[acp] => [Glycine cleavage system H]-N6-octanoyl-L-lysine. Reaction R12428 (LIPT2), as in step 1 of reaction sequence 3.
Step 4: [Glycine cleavage system H]-N6-octanoyl-L-lysine => Dihydrolipoylprotein. Reaction R12424 (LIAS), as in step 2 of reaction sequence 3.

[Further reactions]
* Links Enzyme N6-(dihydrolipoyl)lysine + 2-Methylpropanoyl-CoA and [Dihydrolipoyllysine-residue (2-methylpropanoyl)transferase] S-(2-methylpropanoyl)dihydrolipoyllysine. 2-Methylpropanoyl-CoA + Enzyme N6-(dihydrolipoyl)lysine <=> CoA + [Dihydrolipoyllysine-residue (2-methylpropanoyl)transferase] S-(2-methylpropanoyl)dihydrolipoyllysine (R02662, EC 2.3.1.168). Catalysed by 2-oxoisovalerate dehydrogenase E2 component (dihydrolipoyl transacylase): DBT (101821605).
* Links Enzyme N6-(dihydrolipoyl)lysine + (S)-2-Methylbutanoyl-CoA and [Dihydrolipoyllysine-residue (2-methylpropanoyl)transferase] S-(2-methylbutanoyl)dihydrolipoyllysine. (S)-2-Methylbutanoyl-CoA + Enzyme N6-(dihydrolipoyl)lysine <=> CoA + [Dihydrolipoyllysine-residue (2-methylpropanoyl)transferase] S-(2-methylbutanoyl)dihydrolipoyllysine (R03174, EC 2.3.1.168). Catalysed by 2-oxoisovalerate dehydrogenase E2 component (dihydrolipoyl transacylase): DBT.
* Links Enzyme N6-(dihydrolipoyl)lysine + 3-Methylbutanoyl-CoA and [Dihydrolipoyllysine-residue (2-methylpropanoyl)transferase] S-(3-methylbutanoyl)dihydrolipoyllysine. 3-Methylbutanoyl-CoA + Enzyme N6-(dihydrolipoyl)lysine <=> CoA + [Dihydrolipoyllysine-residue (2-methylpropanoyl)transferase] S-(3-methylbutanoyl)dihydrolipoyllysine (R04097, EC 2.3.1.168). Catalysed by 2-oxoisovalerate dehydrogenase E2 component (dihydrolipoyl transacylase): DBT.
* 2-Oxoglutarate + Thiamin diphosphate => 3-Carboxy-1-hydroxypropyl-ThPP. 2-Oxoglutarate + Thiamin diphosphate <=> 3-Carboxy-1-hydroxypropyl-ThPP + CO2 (R00621, EC 1.2.4.2). Catalysed by 2-oxoglutarate dehydrogenase E1 component: OGDHL (101816702), OGDH (101818406).
* 3-Carboxy-1-hydroxypropyl-ThPP + Enzyme N6-(lipoyl)lysine <=> [Dihydrolipoyllysine-residue succinyltransferase] S-succinyldihydrolipoyllysine + Thiamin diphosphate (R03316, EC 1.2.4.2). Catalysed by 2-oxoglutarate dehydrogenase E1 component: OGDHL, OGDH.
* Links Thiamin diphosphate + 3-Methyl-2-oxobutanoic acid and 2-Methyl-1-hydroxypropyl-ThPP. 3-Methyl-2-oxobutanoic acid + Thiamin diphosphate <=> 2-Methyl-1-hydroxypropyl-ThPP + CO2 (R07599, EC 1.2.4.4). Catalysed by 2-oxoisovalerate dehydrogenase E1 component subunit beta: BCKDHB (101817399).
* Links 2-Methyl-1-hydroxypropyl-ThPP + Enzyme N6-(lipoyl)lysine and Thiamin diphosphate + [Dihydrolipoyllysine-residue (2-methylpropanoyl)transferase] S-(2-methylpropanoyl)dihydrolipoyllysine. 2-Methyl-1-hydroxypropyl-ThPP + Enzyme N6-(lipoyl)lysine <=> [Dihydrolipoyllysine-residue (2-methylpropanoyl)transferase] S-(2-methylpropanoyl)dihydrolipoyllysine + Thiamin diphosphate (R07600, EC 1.2.4.4). Catalysed by 2-oxoisovalerate dehydrogenase E1 component subunit beta: BCKDHB.
* Links Thiamin diphosphate + 4-Methyl-2-oxopentanoate and 3-Methyl-1-hydroxybutyl-ThPP. 4-Methyl-2-oxopentanoate + Thiamin diphosphate <=> 3-Methyl-1-hydroxybutyl-ThPP + CO2 (R07601, EC 1.2.4.4). Catalysed by 2-oxoisovalerate dehydrogenase E1 component subunit beta: BCKDHB.
* Links 3-Methyl-1-hydroxybutyl-ThPP + Enzyme N6-(lipoyl)lysine and Thiamin diphosphate + [Dihydrolipoyllysine-residue (2-methylpropanoyl)transferase] S-(3-methylbutanoyl)dihydrolipoyllysine. 3-Methyl-1-hydroxybutyl-ThPP + Enzyme N6-(lipoyl)lysine <=> [Dihydrolipoyllysine-residue (2-methylpropanoyl)transferase] S-(3-methylbutanoyl)dihydrolipoyllysine + Thiamin diphosphate (R07602, EC 1.2.4.4). Catalysed by 2-oxoisovalerate dehydrogenase E1 component subunit beta: BCKDHB.
* Links Thiamin diphosphate + (S)-3-Methyl-2-oxopentanoic acid and 2-Methyl-1-hydroxybutyl-ThPP. (S)-3-Methyl-2-oxopentanoic acid + Thiamin diphosphate <=> 2-Methyl-1-hydroxybutyl-ThPP + CO2 (R07603, EC 1.2.4.4). Catalysed by 2-oxoisovalerate dehydrogenase E1 component subunit beta: BCKDHB.
* Links 2-Methyl-1-hydroxybutyl-ThPP + Enzyme N6-(lipoyl)lysine and Thiamin diphosphate + [Dihydrolipoyllysine-residue (2-methylpropanoyl)transferase] S-(2-methylbutanoyl)dihydrolipoyllysine. 2-Methyl-1-hydroxybutyl-ThPP + Enzyme N6-(lipoyl)lysine <=> [Dihydrolipoyllysine-residue (2-methylpropanoyl)transferase] S-(2-methylbutanoyl)dihydrolipoyllysine + Thiamin diphosphate (R07604, EC 1.2.4.4). Catalysed by 2-oxoisovalerate dehydrogenase E1 component subunit beta: BCKDHB.
* Thiamin diphosphate + 2-Oxoadipate => 4-Carboxy-1-hydroxybutyryl-ThPP. 2-Oxoadipate + Thiamin diphosphate <=> 4-Carboxy-1-hydroxybutyryl-ThPP + CO2 (R13166, EC 1.2.4.-). Catalysed by 2-oxoadipate dehydrogenase E1 component: DHTKD1 (101819529).
* 4-Carboxy-1-hydroxybutyryl-ThPP + Enzyme N6-(lipoyl)lysine <=> [Dihydrolipoyllysine-residue succinyltransferase] S-glutaryldihydrolipoyllysine + Thiamin diphosphate (R13167, EC 1.2.4.-). Catalysed by 2-oxoadipate dehydrogenase E1 component: DHTKD1.
* [Dihydrolipoyllysine-residue succinyltransferase] S-glutaryldihydrolipoyllysine => Enzyme N6-(dihydrolipoyl)lysine + Glutaryl-CoA. Glutaryl-CoA + Enzyme N6-(dihydrolipoyl)lysine <=> CoA + [Dihydrolipoyllysine-residue succinyltransferase] S-glutaryldihydrolipoyllysine (R02571, EC 2.3.1.61). Catalysed by 2-oxoglutarate dehydrogenase E2 component (dihydrolipoamide succinyltransferase): DLST (101806289).
* [Dihydrolipoyllysine-residue succinyltransferase] S-succinyldihydrolipoyllysine => Succinyl-CoA + Enzyme N6-(dihydrolipoyl)lysine. Succinyl-CoA + Enzyme N6-(dihydrolipoyl)lysine <=> CoA + [Dihydrolipoyllysine-residue succinyltransferase] S-succinyldihydrolipoyllysine (R02570, EC 2.3.1.61). Catalysed by 2-oxoglutarate dehydrogenase E2 component (dihydrolipoamide succinyltransferase): DLST.
* Lipoyl-AMP => Enzyme N6-(lipoyl)lysine. Lipoyl-AMP + Lipoyl-carrier protein E2 <=> Enzyme N6-(lipoyl)lysine + AMP (R12450). Catalysed by lipoyltransferase 1: LIPT1.

This pathway is Lipoic acid metabolism - Ficedula albicollis (collared flycatcher).
KEGG pathway fab00785
Class: Metabolism > Metabolism of cofactors and vitamins

[Modules complete in this genome]
* Glycine cleavage system (M00621)
* Pyruvate oxidation, pyruvate => acetyl-CoA (M00307)
* Lipoic acid biosynthesis, eukaryotes, octanoyl-ACP => dihydrolipoyl-H (M00882)
* Lipoic acid biosynthesis, animals and bacteria, octanoyl-ACP => dihydrolipoyl-H => dihydrolipoyl-E2 (M00883)
